TCA cycle in Marinimicrobium C6131

Genome GCF_026153455.1 (Gammaproteobacteria); 15 of 16 orthologous groups present.

- GltA, Citrate synthase (COG0372; EC 2.3.3.16): OOT55_RS06685 (WP_265368340.1, 425 aa)
- AcnA, Aconitase A (COG1048; EC 4.2.1.3): OOT55_RS02695 (WP_265367625.1, 912 aa)
- AcnB, Aconitase B (COG1049; EC 4.2.1.3): OOT55_RS05590 (WP_265368144.1, 872 aa)
- IcdM, Isocitrate dehydrogenase (COG2838; EC 1.1.1.42): OOT55_RS06630 (WP_265368331.1, 743 aa)
- LeuB, Isocitrate dehydrogenase (COG0473; EC 1.1.1.42): OOT55_RS05680 (WP_265368161.1, 380 aa), OOT55_RS06160 (WP_265368251.1, 359 aa)
- SucA, 2-oxoglutarate dehydrogenase complex, dehydrogenase (E1) component (COG0567; EC 1.2.4.2): OOT55_RS06660 (WP_265368336.1, 944 aa)
- SucD, Succinyl-CoA synthetase, alpha subunit (COG0074; EC 6.2.1.5): OOT55_RS06640 (WP_024460477.1, 290 aa)
- SucC, Succinyl-CoA synthetase, beta subunit (COG0045; EC 6.2.1.5): OOT55_RS06645 (WP_265368333.1, 387 aa)
- SdhA, Succinate dehydrogenase, flavoprotein subunit (COG1053; EC 1.3.5.1): OOT55_RS06670 (WP_265368337.1, 587 aa)
- SdhB/FrdB, Succinate dehydrogenase, Fe-S protein subunit (COG0479; EC 1.3.5.1): OOT55_RS06665 (WP_024460482.1, 234 aa), OOT55_RS10830 (WP_265365887.1, 235 aa)
- TtdA, Fumarate hydratase class I, N-terminal domain (COG1951; EC 4.2.1.2): OOT55_RS01750 (WP_265367446.1, 506 aa)
- FumA, Fumarate hydratase class I, C-terminal domain (COG1838; EC 4.2.1.2): OOT55_RS01750 (WP_265367446.1, 506 aa)
- FumC, Fumarase hydratase, class II (COG0114; EC 4.2.1.2): OOT55_RS04730 (WP_265367990.1, 460 aa)
- Mdh, Malate dehydrogenase (COG0039; EC 1.1.1.37): OOT55_RS06355 (WP_265368282.1, 327 aa)
- AllD, Malate dehydrogenase (COG2055; EC 1.1.1.37): OOT55_RS06440 (WP_265368298.1, 340 aa)
Not found in this genome: Icd (COG0538)
